Organism: Hepatoplasma crinochetorum (SeqCode). Proteins placed by automatic annotation (unreviewed entries).

Member: UDP-glucose 4-epimerase (EC 5.1.3.2). Genes: HEPPS_01590 (A0A0G7ZN66)
  UDP-alpha-D-glucose = UDP-alpha-D-galactose [RHEA:22168]

Pathway: galactose metabolism (carbohydrate metabolism) in Hepatoplasma crinochetorum (SeqCode).
